Polypeptide chain elongation in Periophthalmus magnuspinnatus

Class: Protein biosynthesis. Proteins placed by automatic annotation (unreviewed entries).

Member: protein-synthesizing GTPase (EC 3.6.5.3). Genes: GFM1 (A0A3B4AJ94)
  GTP + H2O = GDP + phosphate + H(+) [RHEA:19669]
